Pentose phosphate pathway in Mycoavidus cysteinexigens B1EB

Genome GCF_003966915.1 (Betaproteobacteria); 4 of 8 orthologous groups present.

- Rpe, Ribulose-5-phosphate 3-epimerase (COG0036; EC 5.1.3.1): MCB1EB_RS01800 (WP_045363313.1, 224 aa)
  D-ribulose 5-phosphate = D-xylulose 5-phosphate
- RpiA, Ribose 5-phosphate isomerase A (COG0120; EC 5.3.1.6): MCB1EB_RS07235 (WP_045361738.1, 238 aa)
  aldehydo-D-ribose 5-phosphate = D-ribulose 5-phosphate
- TktA, Transketolase (COG0021; EC 2.2.1.1): MCB1EB_RS10290 (WP_081953551.1, 663 aa)
  D-sedoheptulose 7-phosphate + D-glyceraldehyde 3-phosphate = aldehydo-D-ribose 5-phosphate + D-xylulose 5-phosphate
- TalB, Transaldolase (COG0176; EC 2.2.1.2): MCB1EB_RS02610 (WP_045363143.1, 318 aa), MCB1EB_RS05120 (WP_045362442.1, 223 aa)
  D-sedoheptulose 7-phosphate + D-glyceraldehyde 3-phosphate = D-erythrose 4-phosphate + beta-D-fructose 6-phosphate
Not found in this genome: Zwf (COG0364), Pgl (COG0363), Gnd (COG0362), RpiB (COG0698)
